# Glyma.05G040500 targets (part 2 of 2)

Organism: Glycine max
Source: PlantRegMap
Method: promoter motif matches that lie in conserved elements or pass the FunTFBS conservation filter

Targets with a motif in a conserved element, continued:
Glyma.18G051800, Glyma.16G014100, Glyma.12G056800, Glyma.14G061600, Glyma.13G175800, Glyma.12G221400, Glyma.09G110400, Glyma.03G109700, Glyma.05G181400, Glyma.12G019800, Glyma.11G011000, Glyma.07G096600, Glyma.19G025700, Glyma.13G293300, Glyma.07G261800, Glyma.20G020600, Glyma.02G186900, Glyma.14G070900, Glyma.15G123300, Glyma.13G118300, Glyma.17G215800, Glyma.04G089100, Glyma.05G169000, Glyma.02G291900, Glyma.05G106200,
Glyma.04G023000, Glyma.07G054500, Glyma.05G006300, Glyma.12G088000, Glyma.06G060400, Glyma.13G013700, Glyma.19G079500, Glyma.01G127900, Glyma.12G225900, Glyma.09G102900, Glyma.12G116100, Glyma.11G257000, Glyma.16G208000, Glyma.04G065500, Glyma.09G142300, Glyma.17G010100, Glyma.03G089800, Glyma.06G060300, Glyma.15G227200, Glyma.09G283000, Glyma.06G127800, Glyma.13G358500, Glyma.02G051900, Glyma.14G062900, Glyma.01G173300,
Glyma.02G157000, Glyma.13G125800, Glyma.05G055900, Glyma.03G194000, Glyma.06G099400, Glyma.01G031200, Glyma.06G109500, Glyma.17G071300, Glyma.08G239500, Glyma.04G092100, Glyma.05G186800, Glyma.14G186300, Glyma.10G110900, Glyma.10G235100, Glyma.07G215300, Glyma.01G069200, Glyma.02G250200, Glyma.20G185200, Glyma.13G101400, Glyma.05G059200, Glyma.20G061000, Glyma.15G179300, Glyma.15G072600, Glyma.08G002900, Glyma.20G115100,
Glyma.16G086600, Glyma.20G228300, Glyma.19G081300, Glyma.09G255400, Glyma.U026100, Glyma.01G212300, Glyma.16G023300, Glyma.03G141300, Glyma.07G044200, Glyma.02G310000, Glyma.19G152800, Glyma.15G071700, Glyma.18G040100, Glyma.07G126800, Glyma.14G087600, Glyma.06G151900, Glyma.12G077800, Glyma.06G163400, Glyma.13G352100, Glyma.14G123000, Glyma.11G242200, Glyma.17G149200, Glyma.13G209100, Glyma.18G210300, Glyma.13G311900,
Glyma.18G194100, Glyma.01G025100, Glyma.09G203500, Glyma.13G011900, Glyma.02G219300, Glyma.20G242800, Glyma.10G014100, Glyma.09G081900, Glyma.09G183700, Glyma.03G119800, Glyma.U018600, Glyma.16G000100, Glyma.07G107600, Glyma.20G079700, Glyma.17G142900, Glyma.07G222500, Glyma.04G097600, Glyma.09G183100, Glyma.11G153700, Glyma.08G045600, Glyma.01G191800, Glyma.03G063100, Glyma.11G073300, Glyma.11G028900, Glyma.14G211900,
Glyma.U022700, Glyma.20G115200, Glyma.20G054300, Glyma.12G025000, Glyma.06G317500, Glyma.13G272600, Glyma.02G160700, Glyma.20G167300, Glyma.04G138500, Glyma.15G051100, Glyma.19G000500, Glyma.14G124000, Glyma.13G020800, Glyma.08G187400, Glyma.06G245300, Glyma.09G184500, Glyma.15G149600, Glyma.06G052100, Glyma.18G211600, Glyma.07G164600, Glyma.17G215200, Glyma.13G313400, Glyma.04G195400, Glyma.07G151000, Glyma.07G234900,
Glyma.11G177500, Glyma.03G230500, Glyma.11G031700, Glyma.08G301100, Glyma.04G088500, Glyma.03G236600, Glyma.18G100500, Glyma.09G020800, Glyma.20G058700, Glyma.19G034200, Glyma.20G027900, Glyma.05G159500, Glyma.06G000700, Glyma.02G215300, Glyma.16G009200, Glyma.17G208300, Glyma.10G156400, Glyma.05G007400, Glyma.07G012800, Glyma.06G309300, Glyma.05G202000, Glyma.12G033100, Glyma.09G172500, Glyma.09G242700, Glyma.18G021300,
Glyma.03G019700, Glyma.19G097800, Glyma.07G093100, Glyma.11G060900, Glyma.07G205800, Glyma.02G224400, Glyma.15G189000, Glyma.01G021600, Glyma.12G005200, Glyma.11G145600, Glyma.15G222200, Glyma.19G086000, Glyma.19G146300, Glyma.02G255000, Glyma.20G226700, Glyma.04G210200, Glyma.12G196600, Glyma.17G057900, Glyma.15G070700, Glyma.01G003100, Glyma.13G050300, Glyma.10G213800, Glyma.18G066500, Glyma.05G184100, Glyma.07G135700,
Glyma.11G170300, Glyma.17G139300, Glyma.18G131500, Glyma.09G085200, Glyma.07G032500, Glyma.09G233600, Glyma.15G003800, Glyma.10G020500, Glyma.10G146100, Glyma.18G008600, Glyma.09G138100, Glyma.17G153200, Glyma.04G132000, Glyma.20G027800, Glyma.01G213000, Glyma.04G254400, Glyma.02G109500, Glyma.05G211100, Glyma.17G206000, Glyma.08G018600, Glyma.14G128500, Glyma.09G240900, Glyma.07G231800, Glyma.02G156900, Glyma.13G216000,
Glyma.14G163500, Glyma.17G207200, Glyma.13G046200, Glyma.09G143100, Glyma.17G203300, Glyma.09G008200, Glyma.03G140000, Glyma.14G138300, Glyma.16G210700, Glyma.11G098900, Glyma.04G036700, Glyma.12G038000, Glyma.01G227700, Glyma.18G247400, Glyma.12G128600, Glyma.15G050000, Glyma.19G045600, Glyma.19G050700, Glyma.05G114400, Glyma.03G138600, Glyma.16G134600, Glyma.20G225100, Glyma.16G134700, Glyma.04G093000, Glyma.18G034600,
Glyma.18G197900, Glyma.20G044500, Glyma.06G196300, Glyma.05G122500, Glyma.05G180400, Glyma.05G156700, Glyma.13G160800, Glyma.01G074300, Glyma.06G074800, Glyma.02G242800, Glyma.02G136700, Glyma.01G200300, Glyma.16G008100, Glyma.15G258300, Glyma.02G246400, Glyma.08G051000, Glyma.18G036300, Glyma.02G123700, Glyma.14G222800, Glyma.08G242700, Glyma.05G001300, Glyma.15G265800, Glyma.18G014900, Glyma.19G143500, Glyma.06G286400,
Glyma.15G158600, Glyma.11G016400, Glyma.U033900, Glyma.13G150600, Glyma.19G127900, Glyma.04G253700, Glyma.04G008100, Glyma.05G193800, Glyma.13G229700, Glyma.04G254000, Glyma.06G164900, Glyma.12G213100, Glyma.02G130900, Glyma.02G001600, Glyma.10G246300, Glyma.19G127700, Glyma.10G055400, Glyma.04G089200, Glyma.02G267500, Glyma.18G118300, Glyma.06G206800, Glyma.10G295700, Glyma.10G224600, Glyma.04G241300, Glyma.05G156200,
Glyma.15G001100, Glyma.07G081600, Glyma.02G020800, Glyma.15G197200, Glyma.08G004200, Glyma.06G033300, Glyma.04G214400, Glyma.09G052500, Glyma.01G213300, Glyma.20G194300, Glyma.08G319600, Glyma.11G088800, Glyma.20G130700, Glyma.15G257800, Glyma.07G264000, Glyma.04G168700, Glyma.12G064000, Glyma.05G021300, Glyma.03G201800, Glyma.12G165100, Glyma.14G009200, Glyma.01G038800, Glyma.04G236800, Glyma.19G191400, Glyma.16G139600,
Glyma.15G246400, Glyma.10G177200, Glyma.04G108600, Glyma.03G022500, Glyma.15G120100, Glyma.10G259800, Glyma.02G152100, Glyma.08G139100, Glyma.08G351200, Glyma.01G116100, Glyma.11G037300, Glyma.02G085300, Glyma.07G177400, Glyma.10G044700, Glyma.01G052800, Glyma.10G098800, Glyma.15G125500, Glyma.14G090700, Glyma.04G066200, Glyma.08G044600, Glyma.10G279000, Glyma.10G277700, Glyma.14G011100, Glyma.10G003400, Glyma.10G261600,
Glyma.16G097400, Glyma.05G026200, Glyma.09G045800, Glyma.08G354400, Glyma.11G086600, Glyma.19G104200, Glyma.06G186000, Glyma.11G083100, Glyma.U018000, Glyma.06G213600, Glyma.20G199700, Glyma.11G045700, Glyma.16G144700, Glyma.13G131300, Glyma.13G221100, Glyma.07G137400, Glyma.19G111600, Glyma.01G022000, Glyma.11G058500, Glyma.18G159000, Glyma.02G143100, Glyma.15G017800, Glyma.12G209100, Glyma.03G105800, Glyma.08G252600,
Glyma.19G119400, Glyma.06G001000, Glyma.17G077600, Glyma.17G004700, Glyma.U029500, Glyma.05G100200, Glyma.12G011100, Glyma.13G335500, Glyma.12G026500, Glyma.20G127800, Glyma.12G074300, Glyma.19G136800, Glyma.04G203700, Glyma.06G000900, Glyma.15G272300, Glyma.10G045000, Glyma.03G190900, Glyma.11G250400, Glyma.14G137600, Glyma.18G136200, Glyma.13G012300, Glyma.19G250400, Glyma.03G142500, Glyma.14G069700, Glyma.15G147600,
Glyma.09G158200, Glyma.10G224800, Glyma.08G311100, Glyma.19G004000, Glyma.08G337600, Glyma.04G191700, Glyma.03G161300, Glyma.11G211300, Glyma.15G005900, Glyma.17G091300, Glyma.11G068000, Glyma.U012500, Glyma.10G111200, Glyma.18G302000, Glyma.06G279000, Glyma.17G198200, Glyma.06G185800, Glyma.02G225100, Glyma.08G168300, Glyma.04G216100, Glyma.09G215100, Glyma.07G132200, Glyma.02G272900, Glyma.13G020300, Glyma.08G117900,
Glyma.12G183000, Glyma.03G136200, Glyma.02G115700, Glyma.06G289800, Glyma.05G095600, Glyma.13G309900, Glyma.13G280000, Glyma.05G009000, Glyma.02G049500, Glyma.20G006600, Glyma.06G234200, Glyma.09G247400, Glyma.07G169200, Glyma.11G044500, Glyma.05G228000, Glyma.02G034200, Glyma.16G162500, Glyma.16G065300, Glyma.17G159600, Glyma.20G177500, Glyma.10G048700, Glyma.11G159000, Glyma.06G169200, Glyma.11G190100, Glyma.19G031500,
Glyma.04G081900, Glyma.06G127500, Glyma.19G139000, Glyma.19G060800, Glyma.08G035700, Glyma.06G036100, Glyma.11G086300, Glyma.14G164200, Glyma.06G017500, Glyma.10G018300, Glyma.20G169800, Glyma.07G011100, Glyma.08G240200, Glyma.08G229300, Glyma.14G180100, Glyma.16G029000, Glyma.11G076100, Glyma.13G334400, Glyma.01G071300, Glyma.12G096100, Glyma.17G210200, Glyma.07G123800, Glyma.03G226400, Glyma.04G036400, Glyma.19G250800,
Glyma.13G124900, Glyma.07G010300, Glyma.17G105200, Glyma.06G116800, Glyma.13G204300, Glyma.13G012100, Glyma.09G044200, Glyma.02G097300, Glyma.05G105400, Glyma.02G151100, Glyma.16G091400, Glyma.19G247400, Glyma.08G034900, Glyma.01G179200, Glyma.07G058100, Glyma.06G097400, Glyma.20G023200, Glyma.11G136400, Glyma.06G173900, Glyma.06G092000, Glyma.20G156400, Glyma.06G144300, Glyma.08G334300, Glyma.03G242600, Glyma.13G148500,
Glyma.02G047600, Glyma.06G193000, Glyma.11G011200, Glyma.14G076100, Glyma.10G227800, Glyma.15G256500, Glyma.06G136800, Glyma.18G066100, Glyma.01G037300, Glyma.18G182600, Glyma.06G104200, Glyma.02G009000, Glyma.15G158100, Glyma.18G238300, Glyma.06G156000, Glyma.14G219700, Glyma.09G139500, Glyma.13G003700, Glyma.04G053100, Glyma.02G053600, Glyma.12G230300, Glyma.03G198900, Glyma.13G174100, Glyma.13G221300, Glyma.14G077200,
Glyma.04G210000, Glyma.18G050400, Glyma.05G225400, Glyma.17G130300, Glyma.04G025500, Glyma.10G027400, Glyma.09G192500, Glyma.19G073800, Glyma.18G093200, Glyma.09G133900, Glyma.17G063600, Glyma.16G068500, Glyma.13G332500, Glyma.20G016600, Glyma.14G100500, Glyma.20G014500, Glyma.08G273500, Glyma.19G020500, Glyma.19G103700, Glyma.18G220100, Glyma.06G318000, Glyma.04G089300, Glyma.U010500, Glyma.12G111200, Glyma.18G123400,
Glyma.11G136900, Glyma.09G067000, Glyma.17G125500, Glyma.01G070000, Glyma.02G089400, Glyma.17G155500, Glyma.13G237600, Glyma.11G036800, Glyma.05G113900, Glyma.08G278100, Glyma.16G089400, Glyma.14G001800, Glyma.02G297800, Glyma.01G007100, Glyma.09G271200, Glyma.07G152800, Glyma.03G135700, Glyma.17G078500, Glyma.12G058900, Glyma.02G165300, Glyma.20G186800, Glyma.20G188200, Glyma.10G025400, Glyma.18G169800, Glyma.17G181000,
Glyma.15G245200, Glyma.04G052900, Glyma.01G130600, Glyma.05G028900, Glyma.05G195300, Glyma.07G215000, Glyma.05G038000, Glyma.11G064500, Glyma.02G244600, Glyma.08G281400, Glyma.07G081100, Glyma.19G250100, Glyma.09G108900, Glyma.19G193200, Glyma.07G077100, Glyma.03G198200, Glyma.02G069100, Glyma.04G157100, Glyma.14G029200, Glyma.09G271600, Glyma.06G099100, Glyma.U029300, Glyma.04G146400, Glyma.11G007800, Glyma.03G151300,
Glyma.18G039400, Glyma.07G066400, Glyma.13G072500, Glyma.04G113600, Glyma.08G347600, Glyma.09G231000, Glyma.20G083500, Glyma.08G059400, Glyma.07G141600, Glyma.02G194700, Glyma.08G265700, Glyma.06G125000, Glyma.06G111100, Glyma.07G114500, Glyma.12G036100, Glyma.11G172200, Glyma.17G167100, Glyma.06G234400, Glyma.02G141300, Glyma.19G047000, Glyma.05G097600, Glyma.18G063000, Glyma.05G157300, Glyma.03G156500, Glyma.17G020100,
Glyma.17G001000, Glyma.12G171000, Glyma.16G053900, Glyma.01G014200, Glyma.10G160000, Glyma.04G148000, Glyma.09G282900, Glyma.03G097000, Glyma.13G097200, Glyma.07G001700, Glyma.06G150900, Glyma.03G258600, Glyma.03G225800, Glyma.06G159400, Glyma.13G102000, Glyma.04G091200, Glyma.13G368800, Glyma.03G011300, Glyma.14G068900, Glyma.05G095000, Glyma.09G062300, Glyma.07G127400, Glyma.14G197400, Glyma.15G208000, Glyma.07G051800,
Glyma.12G003200, Glyma.14G175900, Glyma.11G158800, Glyma.11G033100, Glyma.06G290000, Glyma.07G020300, Glyma.20G122100, Glyma.14G001000, Glyma.07G202200, Glyma.01G186300, Glyma.02G195900, Glyma.17G002400, Glyma.18G006100, Glyma.14G108100, Glyma.02G053900, Glyma.07G023000, Glyma.20G098200, Glyma.04G178900, Glyma.19G057600, Glyma.02G107000, Glyma.05G241800, Glyma.13G024100, Glyma.15G255500, Glyma.07G243000, Glyma.04G077500,
Glyma.05G165200, Glyma.18G156800, Glyma.19G080700, Glyma.18G217700, Glyma.12G238600, Glyma.15G101100, Glyma.08G034000, Glyma.07G089000, Glyma.17G048000, Glyma.01G208500, Glyma.06G194900, Glyma.06G207400, Glyma.18G112500, Glyma.05G099300, Glyma.16G001300, Glyma.20G180100, Glyma.08G141700, Glyma.03G195900, Glyma.07G074800, Glyma.20G128400, Glyma.06G027500, Glyma.12G060100, Glyma.04G031300, Glyma.08G152400, Glyma.17G223500,
Glyma.04G114300, Glyma.09G016600, Glyma.11G139000, Glyma.15G071200, Glyma.20G223900, Glyma.13G022700, Glyma.05G010900, Glyma.13G088400, Glyma.20G047200, Glyma.20G116100, Glyma.03G060300, Glyma.10G213000, Glyma.13G155000, Glyma.03G222100, Glyma.07G005200, Glyma.08G072900, Glyma.03G084300, Glyma.18G104500, Glyma.07G009500, Glyma.17G101600, Glyma.09G006600, Glyma.15G034200, Glyma.17G057100, Glyma.20G035100, Glyma.10G125500,
Glyma.02G279700, Glyma.11G230800, Glyma.09G199800, Glyma.17G136800, Glyma.03G065800, Glyma.08G131800, Glyma.03G230900, Glyma.01G045100, Glyma.12G115700, Glyma.20G016400, Glyma.06G021100, Glyma.06G018400, Glyma.13G277700, Glyma.07G019600, Glyma.02G072000, Glyma.02G122100, Glyma.17G060900, Glyma.19G145100, Glyma.04G195500, Glyma.20G245900, Glyma.09G246500, Glyma.17G166600, Glyma.12G084200, Glyma.16G097100, Glyma.09G035300,
Glyma.19G059500, Glyma.04G053900, Glyma.08G018700, Glyma.12G039200, Glyma.14G106900, Glyma.02G236900, Glyma.18G010700, Glyma.02G095600, Glyma.18G138700, Glyma.06G105700, Glyma.11G047900, Glyma.09G080900, Glyma.09G007300, Glyma.03G200200, Glyma.06G042000, Glyma.02G055100, Glyma.10G063200, Glyma.13G021100, Glyma.16G056500, Glyma.08G161800, Glyma.13G184600, Glyma.04G200100, Glyma.15G252700, Glyma.10G014200, Glyma.09G009500,
Glyma.10G060200, Glyma.20G174200, Glyma.03G198300, Glyma.04G145000, Glyma.13G227900, Glyma.06G055600, Glyma.07G131800, Glyma.16G011400, Glyma.10G228500, Glyma.10G285300, Glyma.10G013300, Glyma.12G151300, Glyma.02G027500, Glyma.17G072300, Glyma.19G232900, Glyma.14G010900, Glyma.07G221700, Glyma.01G190900, Glyma.04G213100, Glyma.05G016200, Glyma.03G003800, Glyma.02G034600, Glyma.03G159800, Glyma.20G172500, Glyma.07G210700,
Glyma.15G180800, Glyma.16G080300, Glyma.04G244900, Glyma.09G109200, Glyma.19G260900, Glyma.02G241100, Glyma.15G017900, Glyma.17G235500, Glyma.05G054400, Glyma.09G223800, Glyma.05G210500, Glyma.03G244200, Glyma.02G173300, Glyma.09G169500, Glyma.08G049300, Glyma.06G178000, Glyma.15G144500, Glyma.16G150800, Glyma.03G051900, Glyma.19G095400, Glyma.19G130300, Glyma.10G092900, Glyma.02G156700, Glyma.13G223700, Glyma.11G019500,
Glyma.U029400, Glyma.10G214100, Glyma.13G011200, Glyma.04G100800, Glyma.16G128600, Glyma.03G057200, Glyma.10G189900, Glyma.20G148800, Glyma.03G064200, Glyma.11G028600, Glyma.15G180700, Glyma.04G206800, Glyma.01G092700, Glyma.04G052800, Glyma.04G144300, Glyma.06G189000, Glyma.05G177600, Glyma.16G003400, Glyma.14G084100, Glyma.14G172300, Glyma.19G000900, Glyma.06G198200, Glyma.03G175300, Glyma.13G111400, Glyma.02G243000,
Glyma.04G168900, Glyma.11G163700, Glyma.02G058500, Glyma.14G066600, Glyma.11G176000, Glyma.09G155300, Glyma.17G221300, Glyma.20G094700, Glyma.02G060100, Glyma.12G196700, Glyma.11G184600, Glyma.10G035100, Glyma.08G132800, Glyma.18G041900, Glyma.03G258200, Glyma.19G007200, Glyma.12G156700, Glyma.04G041900, Glyma.19G152500, Glyma.13G219800, Glyma.18G001300, Glyma.02G142100, Glyma.19G017500, Glyma.16G086200, Glyma.13G325200,
Glyma.15G029800, Glyma.03G262500, Glyma.05G184000, Glyma.06G251200, Glyma.19G136200, Glyma.01G123900, Glyma.18G046800, Glyma.18G214200, Glyma.15G261300, Glyma.11G184400, Glyma.07G257600, Glyma.11G221700, Glyma.19G119600, Glyma.16G093800, Glyma.14G124500, Glyma.06G130300, Glyma.20G159200, Glyma.06G068200, Glyma.20G098100, Glyma.02G267000, Glyma.11G052600, Glyma.10G266700, Glyma.15G188000, Glyma.10G143900, Glyma.08G335500,
Glyma.09G170100, Glyma.17G015400, Glyma.07G051200, Glyma.10G182900, Glyma.03G031900, Glyma.03G157600, Glyma.18G007800, Glyma.11G217400, Glyma.12G076900, Glyma.15G172400, Glyma.11G230200, Glyma.17G059800, Glyma.03G039900, Glyma.10G048900, Glyma.08G138000, Glyma.18G224000, Glyma.13G351900, Glyma.03G134500, Glyma.19G091700, Glyma.02G062200, Glyma.11G007300, Glyma.05G032400, Glyma.01G082400, Glyma.06G264500, Glyma.05G031000,
Glyma.08G173100, Glyma.19G198100, Glyma.16G198300, Glyma.17G255000, Glyma.05G219900, Glyma.04G064600, Glyma.17G078400, Glyma.08G168800, Glyma.04G015700, Glyma.03G005900, Glyma.07G207600, Glyma.13G088900, Glyma.01G075500, Glyma.07G029200, Glyma.17G167800, Glyma.11G171400, Glyma.18G037000, Glyma.09G276200, Glyma.02G080400, Glyma.20G016300, Glyma.U030600, Glyma.15G094900, Glyma.03G251100, Glyma.07G082200, Glyma.06G118200,
Glyma.02G311400, Glyma.12G025100, Glyma.05G218500, Glyma.01G160800, Glyma.19G060100, Glyma.19G168100, Glyma.10G285000, Glyma.13G210400, Glyma.10G229800, Glyma.10G073300, Glyma.01G041600, Glyma.17G164800, Glyma.20G165800, Glyma.01G240200, Glyma.13G110900, Glyma.12G122700, Glyma.06G247300, Glyma.10G011800, Glyma.02G133400, Glyma.20G033800, Glyma.10G275200, Glyma.08G095000, Glyma.04G090100, Glyma.08G259100, Glyma.01G145400,
Glyma.09G015000, Glyma.16G129900, Glyma.10G100800, Glyma.15G225600, Glyma.12G126900, Glyma.15G115800, Glyma.14G168400, Glyma.17G143800, Glyma.01G243600, Glyma.14G025300, Glyma.02G132400, Glyma.18G030000, Glyma.04G104600, Glyma.08G001800, Glyma.11G086400, Glyma.17G183800, Glyma.02G257400, Glyma.13G053300, Glyma.08G135300, Glyma.02G257900, Glyma.16G090500, Glyma.19G134400, Glyma.11G238100, Glyma.13G202800, Glyma.11G139500,
Glyma.10G234400, Glyma.13G337500, Glyma.15G048100, Glyma.20G094400, Glyma.14G084000, Glyma.14G096200, Glyma.10G112600, Glyma.07G217100, Glyma.14G007500, Glyma.02G309100, Glyma.14G090500, Glyma.08G298800, Glyma.07G074500, Glyma.12G010300, Glyma.08G003000, Glyma.01G158300, Glyma.18G073900, Glyma.19G088100, Glyma.16G018700, Glyma.03G082000, Glyma.04G029300, Glyma.17G126500, Glyma.12G003600, Glyma.20G087500, Glyma.15G170300,
Glyma.09G074700, Glyma.15G101200, Glyma.15G183900, Glyma.08G215900, Glyma.12G001400, Glyma.20G178000, Glyma.17G117100, Glyma.15G130700, Glyma.04G173100, Glyma.10G220700, Glyma.15G034000, Glyma.15G139100, Glyma.04G104800, Glyma.12G235700, Glyma.11G066900, Glyma.09G063900, Glyma.06G324100, Glyma.08G122500, Glyma.16G075600, Glyma.04G075500, Glyma.01G211900, Glyma.15G167700, Glyma.11G104100, Glyma.02G167700, Glyma.02G199400,
Glyma.04G097400, Glyma.14G059000, Glyma.07G081200, Glyma.13G311000, Glyma.U014900, Glyma.05G046000, Glyma.19G178300, Glyma.04G236500, Glyma.08G218900, Glyma.02G104200, Glyma.11G025700, Glyma.07G062800, Glyma.04G190600, Glyma.05G096600, Glyma.18G181100, Glyma.07G142800, Glyma.05G146300, Glyma.12G173000, Glyma.06G051200, Glyma.02G056500, Glyma.06G165800, Glyma.10G063900, Glyma.14G172800, Glyma.07G120800, Glyma.10G129900,
Glyma.09G046300, Glyma.04G041800, Glyma.09G034400, Glyma.07G156200, Glyma.06G018700, Glyma.10G140800, Glyma.13G113300, Glyma.04G154900, Glyma.03G013200, Glyma.02G054800, Glyma.05G116600, Glyma.17G093900, Glyma.10G038500, Glyma.04G126000, Glyma.14G212000, Glyma.19G006700, Glyma.06G175500, Glyma.16G073100, Glyma.14G039000, Glyma.06G243500, Glyma.16G121000, Glyma.17G000900, Glyma.11G077300, Glyma.08G087300, Glyma.04G125000,
Glyma.03G254400, Glyma.10G155500, Glyma.10G283300, Glyma.16G013300, Glyma.05G095900, Glyma.03G055400, Glyma.19G093200, Glyma.04G112400, Glyma.15G051000, Glyma.20G154300, Glyma.13G126500, Glyma.14G162900, Glyma.03G249500, Glyma.08G294800, Glyma.11G162300, Glyma.11G105600, Glyma.15G271300, Glyma.07G218900, Glyma.20G165500, Glyma.11G203700, Glyma.20G225700, Glyma.19G145400, Glyma.13G003800, Glyma.11G003300, Glyma.16G066200,
Glyma.13G006500, Glyma.09G272600, Glyma.02G025900, Glyma.11G237700, Glyma.19G019100, Glyma.07G067600, Glyma.02G146600, Glyma.18G296900, Glyma.12G069200, Glyma.19G127400, Glyma.15G127200, Glyma.12G036700, Glyma.03G186500, Glyma.17G141100, Glyma.06G183500, Glyma.07G043200, Glyma.07G070000, Glyma.02G302800, Glyma.01G046800, Glyma.13G065100, Glyma.11G165000, Glyma.15G192800, Glyma.02G298200, Glyma.11G117800, Glyma.10G046300,
Glyma.13G361100, Glyma.12G213400, Glyma.18G138100, Glyma.17G079700, Glyma.04G050500, Glyma.17G094500, Glyma.07G202500, Glyma.12G123900, Glyma.15G033800, Glyma.14G136300, Glyma.05G107500, Glyma.11G229700, Glyma.02G131300, Glyma.U027300, Glyma.13G224900, Glyma.16G132400, Glyma.17G125000, Glyma.16G131000, Glyma.06G001300, Glyma.03G041500, Glyma.15G274800, Glyma.17G242100, Glyma.18G022100, Glyma.12G187800, Glyma.10G266900,
Glyma.12G190900, Glyma.18G047400, Glyma.18G146400, Glyma.11G171200, Glyma.13G160500, Glyma.10G018200, Glyma.08G160400, Glyma.09G084800, Glyma.19G257300, Glyma.16G209500, Glyma.16G055100, Glyma.20G099800, Glyma.01G123300, Glyma.08G139000, Glyma.13G021800, Glyma.06G294500, Glyma.12G091700, Glyma.06G055000, Glyma.04G178600, Glyma.15G226200, Glyma.06G291600, Glyma.15G102800, Glyma.12G224800, Glyma.12G075200, Glyma.03G201900,
Glyma.06G191200, Glyma.17G055800, Glyma.09G283500, Glyma.11G111800, Glyma.13G078400, Glyma.05G070500, Glyma.04G174500, Glyma.10G093900, Glyma.16G161500, Glyma.02G254900, Glyma.06G263800, Glyma.08G124100, Glyma.02G248600, Glyma.09G127100, Glyma.09G110800, Glyma.19G206800, Glyma.13G260200, Glyma.18G185600, Glyma.06G090500, Glyma.10G196300, Glyma.19G108000, Glyma.12G100100, Glyma.12G089400
